Pathway: Lysine biosynthesis - Gluconacetobacter diazotrophicus PA1 5 (Brazil)
KEGG pathway gdi00300
Organism: Gluconacetobacter diazotrophicus PA1 5 (Brazil) (Prokaryotes > Bacteria > Alphaproteobacteria > Gluconacetobacter)
Genes are placed on KEGG's reference pathway by orthology. The organism may not use every step.
Class: Metabolism > Amino acid metabolism

Lysine biosynthesis, succinyl-DAP pathway, aspartate => lysine (module M00016, complete in this genome)
1) L-Aspartate => 4-Phospho-L-aspartate. ATP + L-Aspartate <=> ADP + 4-Phospho-L-aspartate (R00480, EC 2.7.2.4). Catalysed by aspartate kinase: lysC (GDI1909).
2) 4-Phospho-L-aspartate => L-Aspartate 4-semialdehyde. L-Aspartate 4-semialdehyde + Orthophosphate + NADP+ <=> 4-Phospho-L-aspartate + NADPH + H+ (R02291, EC 1.2.1.11). Catalysed by aspartate-semialdehyde dehydrogenase: asd (GDI1407).
3) L-Aspartate 4-semialdehyde => (2S,4S)-4-Hydroxy-2,3,4,5-tetrahydrodipicolinate. L-Aspartate 4-semialdehyde + Pyruvate <=> (2S,4S)-4-Hydroxy-2,3,4,5-tetrahydrodipicolinate + H2O (R10147, EC 4.3.3.7). Catalysed by 4-hydroxy-tetrahydrodipicolinate synthase: dapA (GDI1879), dapA (GDI2715).
4) (2S,4S)-4-Hydroxy-2,3,4,5-tetrahydrodipicolinate => 2,3,4,5-Tetrahydrodipicolinate. 2,3,4,5-Tetrahydrodipicolinate + NAD+ + H2O <=> (2S,4S)-4-Hydroxy-2,3,4,5-tetrahydrodipicolinate + NADH + H+ (R04198, EC 1.17.1.8). Catalysed by 4-hydroxy-tetrahydrodipicolinate reductase: dapB (GDI1260). Alternatively: 2,3,4,5-Tetrahydrodipicolinate + NADP+ + H2O <=> (2S,4S)-4-Hydroxy-2,3,4,5-tetrahydrodipicolinate + NADPH + H+ (R04199, EC 1.17.1.8). Catalysed by 4-hydroxy-tetrahydrodipicolinate reductase: dapB.
5) 2,3,4,5-Tetrahydrodipicolinate => N-Succinyl-2-L-amino-6-oxoheptanedioate. Succinyl-CoA + 2,3,4,5-Tetrahydrodipicolinate + H2O <=> CoA + N-Succinyl-2-L-amino-6-oxoheptanedioate (R04365, EC 2.3.1.117). Catalysed by 2,3,4,5-tetrahydropyridine-2,6-dicarboxylate N-succinyltransferase: dapD (GDI2132).
6) N-Succinyl-2-L-amino-6-oxoheptanedioate <=> N-Succinyl-LL-2,6-diaminoheptanedioate. N-Succinyl-LL-2,6-diaminoheptanedioate + 2-Oxoglutarate <=> N-Succinyl-2-L-amino-6-oxoheptanedioate + L-Glutamate (R04475, EC 2.6.1.17). Catalysed by acetylornithine/N-succinyldiaminopimelate aminotransferase: argD (GDI1464); N-succinyldiaminopimelate aminotransferase: GDI0527.
7) N-Succinyl-LL-2,6-diaminoheptanedioate => LL-2,6-Diaminoheptanedioate. N-Succinyl-LL-2,6-diaminoheptanedioate + H2O <=> Succinate + LL-2,6-Diaminoheptanedioate (R02734, EC 3.5.1.18). Catalysed by succinyl-diaminopimelate desuccinylase: dapE (GDI2131), GDI2703.
8) LL-2,6-Diaminoheptanedioate <=> meso-2,6-Diaminoheptanedioate (R02735, EC 5.1.1.7). Catalysed by diaminopimelate epimerase: dapF (GDI2306).
9) meso-2,6-Diaminoheptanedioate => L-Lysine. meso-2,6-Diaminoheptanedioate <=> L-Lysine + CO2 (R00451, EC 4.1.1.20). Catalysed by diaminopimelate decarboxylase: lysA (GDI2973).

Further reactions
- meso-2,6-Diaminoheptanedioate => UDP-N-acetylmuramoyl-L-alanyl-gamma-D-glutamyl-meso-2,6-diaminopimelate. ATP + UDP-N-acetylmuramoyl-L-alanyl-D-glutamate + meso-2,6-Diaminoheptanedioate <=> ADP + Orthophosphate + UDP-N-acetylmuramoyl-L-alanyl-gamma-D-glutamyl-meso-2,6-diaminopimelate (R02788, EC 6.3.2.13). Catalysed by UDP-N-acetylmuramoyl-L-alanyl-D-glutamate--2,6-diaminopimelate ligase: murE (GDI3186).
- UDP-N-acetylmuramoyl-L-alanyl-gamma-D-glutamyl-meso-2,6-diaminopimelate => UDP-N-acetylmuramoyl-L-alanyl-D-glutamyl-6-carboxy-L-lysyl-D-alanyl-D-alanine. ATP + UDP-N-acetylmuramoyl-L-alanyl-gamma-D-glutamyl-meso-2,6-diaminopimelate + D-Alanyl-D-alanine <=> ADP + Orthophosphate + UDP-N-acetylmuramoyl-L-alanyl-D-glutamyl-6-carboxy-L-lysyl-D-alanyl-D-alanine (R04617, EC 6.3.2.10). Catalysed by UDP-N-acetylmuramoyl-tripeptide--D-alanyl-D-alanine ligase: murF (GDI3187).
- L-Homoserine <=> L-Aspartate 4-semialdehyde. L-Homoserine + NAD+ <=> L-Aspartate 4-semialdehyde + NADH + H+ (R01773, EC 1.1.1.3). Catalysed by homoserine dehydrogenase: GDI1033.
- L-Homoserine <=> L-Aspartate 4-semialdehyde. L-Homoserine + NADP+ <=> L-Aspartate 4-semialdehyde + NADPH + H+ (R01775, EC 1.1.1.3). Catalysed by homoserine dehydrogenase: GDI1033.

Modules complete in this genome
- Lysine biosynthesis, succinyl-DAP pathway, aspartate => lysine (M00016)
